Shewanella aegiceratis FJAT-53532
=================================

Carbohydrate-active enzymes of this genome, by CAZy family (locus or protein name [GenBank protein]).
Taxonomy ID: 2864203
Lineage: cellular organisms; Bacteria; Pseudomonadati; Pseudomonadota; Gammaproteobacteria; Alteromonadales; Shewanellaceae; Shewanella
Glycoside Hydrolases (GH) in 26 proteins; GlycosylTransferases (GT) in 22 proteins; Carbohydrate Esterases (CE) in 2 proteins; Carbohydrate-Binding Modules (CBM) in 6 proteins

GH2
  K0H80_16670 [QYJ81908.1]
GH3
  K0H80_08280 (NagZ) [QYJ83967.1]
GH13
  K0H80_09595 [QYJ84210.1]
  K0H80_09590 [QYJ84209.1]
  K0H80_09605 [QYJ84212.1]
GH15
  K0H80_09520 [QYJ84196.1]
GH20
  K0H80_05555 [QYJ83493.1]
GH23
  K0H80_10835 [QYJ80839.1]
  K0H80_06465 (MltF) [QYJ83657.1]
  K0H80_10785 [QYJ80830.1]
  K0H80_18695 [QYJ82284.1]
GH63
  K0H80_19180 [QYJ84507.1]
GH73
  K0H80_06730 (FlgJ) [QYJ83703.1]
GH77
  K0H80_05825 (MalQ) [QYJ83543.1]
GH97
  K0H80_11720 [QYJ81003.1]
  K0H80_09535 [QYJ84199.1]
GH103
  K0H80_11120 [QYJ80892.1]
  K0H80_10915 [QYJ80855.1]
  K0H80_15030 (MltB) [QYJ81603.1]
GHnc
  K0H80_10125 [QYJ80719.1]
  K0H80_16175 [QYJ81817.1]
  K0H80_06165 [QYJ83601.1]
  K0H80_15035 [QYJ81604.1]
  K0H80_08040 (MltG) [QYJ83921.1]
GT1
  K0H80_17175 [QYJ82005.1]
GT2
  K0H80_07040 [QYJ83761.1]
  K0H80_18000 [QYJ82153.1]
  K0H80_07105 [QYJ83771.1]
  K0H80_18930 [QYJ82328.1]
GT4
  K0H80_18935 [QYJ82329.1]
GT5
  K0H80_05850 [QYJ83547.1]
GT9
  K0H80_18945 [QYJ82331.1]
  K0H80_18900 [QYJ82322.1]
GT19
  K0H80_13395 (LpxB) [QYJ81308.1]
GT26
  K0H80_07100 [QYJ84377.1]
GT28
  K0H80_17670 (MurG) [QYJ82089.1]
GT30
  K0H80_18970 (WaaA) [QYJ82336.1]
GT35
  K0H80_05840 [QYJ83545.1]
GT51
  K0H80_01090 [QYJ82658.1]
  K0H80_16010 (MrcB) [QYJ81786.1]
GT104
  K0H80_09740 (EarP) [QYJ84236.1]
GT119
  K0H80_17675 (FtsW) [QYJ82090.1]
  K0H80_15025 (RodA) [QYJ81602.1]
GTnc
  K0H80_07020 [QYJ83757.1]
  K0H80_06615 (fragment) [QYJ83684.1]
  K0H80_07030 [QYJ83759.1]
CE9
  K0H80_05565 (NagA) [QYJ83495.1]
CE11
  K0H80_17645 (LpxC) [QYJ82084.1]
CBM48+GH13
  K0H80_05835 (GlgX) [QYJ83544.1]
  K0H80_05830 (GlgB) [QYJ84359.1]
CBM50
  K0H80_02865 [QYJ82984.1]
  K0H80_06050 [QYJ84362.1]
  K0H80_19130 [QYJ82362.1]
CBM51+CBM51
  K0H80_11675 [QYJ80995.1]